D-glycero-D-manno-heptose 7-phosphate biosynthesis in Hymenobacter jejuensis

Class: Carbohydrate biosynthesis. Proteins placed by automatic annotation (unreviewed entries).

Sub-pathway: D-glycero-alpha-D-manno-heptose 7-phosphate and D-glycero-beta-D-manno-heptose 7-phosphate from sedoheptulose 7-phosphate
Step 1 of 1: D-sedoheptulose-7-phosphate isomerase (EC 5.3.1.28). Genes: lpcA (FHG12_05820, A0A5B8A5C9)
  2 D-sedoheptulose 7-phosphate = D-glycero-alpha-D-manno-heptose 7-phosphate + D-glycero-beta-D-manno-heptose 7-phosphate [RHEA:27489]
